L-tryptophan degradation via pyruvate pathway in Actinobacillus indolicus

Class: Amino-acid degradation. Proteins placed by automatic annotation (unreviewed entries).

Sub-pathway: indole and pyruvate from L-tryptophan
Step 1 of 1: tryptophanase (EC 4.1.99.1). Genes: tnaA (EXH44_05600, A0A4P7CFH1)
  L-tryptophan + H2O = indole + pyruvate + NH4(+) [RHEA:19553]
